Organism: Daucus carota
Source: MapMan bin assignment (PLAZA 5.0)

Aminotransferase (3):
DCAR_014322 DCAR_029490 DCAR_025831

Alpha-keto dehydrogenase complex (8):
DCAR_001207 DCAR_001966 DCAR_002529 DCAR_014112 DCAR_014113 DCAR_026965 DCAR_026968 DCAR_027056

3-hydroxyisobutyryl-CoA hydrolase (3):
DCAR_029547, DCAR_031875, DCAR_031874

Leucine (5):
DCAR_016886 DCAR_002710 DCAR_004604 DCAR_023831 DCAR_001629

Valine (4):
DCAR_001847, DCAR_003441, DCAR_021901, DCAR_007835

Isoleucine (1):
DCAR_007835

Acyl-CoA dehydrogenase oxidation (3):
DCAR_010030, DCAR_027307, DCAR_028531

MapMan bin: Amino acid metabolism > degradation > branched-chain amino acid
Identifier: 4.2.7
Parent bin: Amino acid metabolism > degradation
Child terms with annotated genes: Amino acid metabolism > degradation > branched-chain amino acid > branched-chain aminotransferase (BCAT) (3); Amino acid metabolism > degradation > branched-chain amino acid > branched-chain alpha-keto acid dehydrogenase complex (8); Amino acid metabolism > degradation > branched-chain amino acid > 3-hydroxyisobutyryl-CoA hydrolase (CHY) (3); Amino acid metabolism > degradation > branched-chain amino acid > leucine (5); Amino acid metabolism > degradation > branched-chain amino acid > valine (4); Amino acid metabolism > degradation > branched-chain amino acid > isoleucine (1); Amino acid metabolism > degradation > branched-chain amino acid > acyl-CoA dehydrogenase oxidation (3)
